LPS core biosynthesis in Orenia marismortui

Class: Bacterial outer membrane biogenesis. Proteins placed by automatic annotation (unreviewed entries).

Member: lipid IVA 3-deoxy-D-manno-octulosonic acid transferase (EC 2.4.99.12). Genes: C7959_101120 (A0A4R8HQZ8)
  lipid IVA (E. coli) + CMP-3-deoxy-beta-D-manno-octulosonate = alpha-Kdo-(2->6)-lipid IVA (E. coli) + CMP + H(+) [RHEA:28066]
